# Quorum sensing - Methanosarcina siciliae C2J
KEGG pathway msj02024
Organism: Methanosarcina siciliae C2J (Prokaryotes > Archaea > Methanobacteriota > Methanosarcina)
Derived from the reference map by orthology, which does not show that the pathway is active here.
Class: Cellular Processes > Cellular community - prokaryotes

## Genes
  MSSAC_1330: Anthranilate synthase, aminase component [K01657; EC 4.1.3.27]
  MSSAC_1329: Anthranilate synthase, amidotransferase component [K01658; EC 4.1.3.27]
  MSSAC_2218: Glutamate decarboxylase [K01580; EC 4.1.1.15]
  MSSAC_1985: cell surface protein [K20276]
  MSSAC_3527: cell surface protein [K20276]
  MSSAC_0052: Oligopeptide ABC transporter, periplasmic oligopeptide-binding protein OppA [K02035]
  MSSAC_0292: Oligopeptide ABC transporter, periplasmic oligopeptide-binding protein OppA [K02035]
  MSSAC_0638: Oligopeptide ABC transporter, periplasmic oligopeptide-binding protein OppA [K02035]
  MSSAC_0772: Dipeptide-binding ABC transporter, periplasmic substrate-binding component [K02035]
  MSSAC_0816: Oligopeptide ABC transporter, periplasmic oligopeptide-binding protein OppA [K02035]
  MSSAC_1091: Oligopeptide ABC transporter, periplasmic oligopeptide-binding protein OppA [K02035]
  MSSAC_1093: Oligopeptide ABC transporter, periplasmic oligopeptide-binding protein OppA [K02035]
  MSSAC_1212: Oligopeptide ABC transporter, periplasmic oligopeptide-binding protein OppA [K02035]
  MSSAC_2279: Dipeptide-binding ABC transporter, periplasmic substrate-binding component [K02035]
  MSSAC_2280: Dipeptide-binding ABC transporter, periplasmic substrate-binding component [K02035]
  MSSAC_2992: Oligopeptide ABC transporter, periplasmic oligopeptide-binding protein OppA [K02035]
  MSSAC_3044: ABC transporter, solute-binding protein [K02035]
  MSSAC_3643: Oligopeptide ABC transporter, periplasmic oligopeptide-binding protein OppA [K02035]
  MSSAC_3839: Dipeptide-binding ABC transporter, periplasmic substrate-binding component [K02035]
  MSSAC_0053: Oligopeptide transport system permease protein OppB [K02033]
  MSSAC_0291: Oligopeptide transport system permease protein OppB [K02033]
  MSSAC_0636: Oligopeptide transport system permease protein OppB [K02033]
  MSSAC_0774: Oligopeptide transport system permease protein OppB [K02033]
  MSSAC_0813: Dipeptide transport system permease protein DppB [K02033]
  MSSAC_1095: Oligopeptide transport system permease protein OppB [K02033]
  MSSAC_1211: Dipeptide transport system permease protein DppB [K02033]
  MSSAC_2281: Dipeptide transport system permease protein DppB [K02033]
  MSSAC_2991: Oligopeptide transport system permease protein OppB [K02033]
  MSSAC_3045: Dipeptide transport system permease protein DppB [K02033]
  MSSAC_3836: Oligopeptide transport system permease protein OppB [K02033]
  MSSAC_0054: Oligopeptide transport system permease protein OppC [K02034]
  MSSAC_0290: Oligopeptide transport system permease protein OppC [K02034]
  MSSAC_0635: Oligopeptide transport system permease protein OppC [K02034]
  MSSAC_0775: Dipeptide transport system permease protein DppC [K02034]
  MSSAC_0812: Dipeptide transport system permease protein DppC [K02034]
  MSSAC_1096: Oligopeptide transport system permease protein OppC [K02034]
  MSSAC_1210: Oligopeptide transport system permease protein OppC [K02034]
  MSSAC_2282: Dipeptide transport system permease protein DppC [K02034]
  MSSAC_2990: Oligopeptide transport system permease protein OppC [K02034]
  MSSAC_3046: Dipeptide transport system permease protein DppC [K02034]
  MSSAC_3646: Oligopeptide transport system permease protein OppC [K02034]
  MSSAC_3835: Oligopeptide transport system permease protein OppC [K02034]
  MSSAC_0055: Oligopeptide transport system permease protein OppB [K02031]
  MSSAC_0289: Oligopeptide transport system permease protein OppB [K02031]
  MSSAC_0634: Oligopeptide transport system permease protein OppB [K02031]
  MSSAC_0776: Dipeptide transport ATP-binding protein DppD [K02031]
  MSSAC_0811: Oligopeptide transport ATP-binding protein OppD [K02031]
  MSSAC_1097: Oligopeptide transport system permease protein OppB [K02031]
  MSSAC_1209: Oligopeptide transport ATP-binding protein OppD [K02031]
  MSSAC_2283: Dipeptide transport ATP-binding protein DppD [K02031]
  MSSAC_2994: Oligopeptide transport system permease protein OppB [K02031]
  MSSAC_3047: ABC transporter, ATP-binding protein [K02031]
  MSSAC_3647: Oligopeptide transport system permease protein OppB [K02031]
  MSSAC_3834: Oligopeptide transport system permease protein OppB [K02031]
  MSSAC_0056: Oligopeptide transport ATP-binding protein OppF [K02032]
  MSSAC_0288: Oligopeptide transport ATP-binding protein OppF [K02032]
  MSSAC_0633: Oligopeptide transport ATP-binding protein OppF [K02032]
  MSSAC_0810: Oligopeptide transport ATP-binding protein OppF [K02032]
  MSSAC_1098: Oligopeptide transport ATP-binding protein OppF [K02032]
  MSSAC_1208: Oligopeptide transport ATP-binding protein OppF [K02032]
  MSSAC_2284: Dipeptide transport ATP-binding protein DppF [K02032]
  MSSAC_2993: Oligopeptide transport ATP-binding protein OppF [K02032]
  MSSAC_3048: Oligopeptide transport ATP-binding protein OppF [K02032]
  MSSAC_3833: Oligopeptide transport ATP-binding protein OppF [K02032]
  MSSAC_3400: Preprotein translocase secY subunit [K03076]
  MSSAC_3953: Signal recognition particle 54 kDa protein [K03110]
  MSSAC_0064: Signal recognition particle, subunit Ffh SRP54 [K03106; EC 3.6.5.4]
